Pathway: Degradation of flavonoids - Meiothermus taiwanensis
KEGG pathway mtai00946
Organism: Meiothermus taiwanensis (Prokaryotes > Bacteria > Deinococcota > Meiothermus)
Derived from the reference map by orthology, which does not show that the pathway is active here.
Class: Metabolism > Biosynthesis of other secondary metabolites

Flavonoids are polyphenolic compounds with the C6-C3-C6 skeleton structure. Natural flavonoids, including their O-glycoside and C-glycoside forms, are synthesized as plant secondary metabolites and thus ubiquitously found in foods of plant origin. Because of the potential health benefits of dietary flavonoids, there has been much interest in characterizing the involvement of gut microbiome and identifying key metabolites and their interactions. For example, equol metabolized from soy products is known to have estrogenic activity.

Reactions:
  Daidzin => Daidzein. Daidzin + H2O <=> Daidzein + beta-D-Glucose (R13051, EC 3.2.1.21). Catalysed by beta-glucosidase: Mtai_v1c25580, Mtai_v1c18610.
  Genistin => Genistein. Genistin + H2O <=> Genistein + beta-D-Glucose (R13052, EC 3.2.1.21). Catalysed by beta-glucosidase: Mtai_v1c25580, Mtai_v1c18610.
  Isoquercitrin => Quercetin. Isoquercitrin + H2O <=> Quercetin + beta-D-Glucose (R13065, EC 3.2.1.21). Catalysed by beta-glucosidase: Mtai_v1c25580, Mtai_v1c18610.
  Naringenin 7-O-beta-D-glucoside => Naringenin. Naringenin 7-O-beta-D-glucoside + H2O <=> Naringenin + beta-D-Glucose (R13081, EC 3.2.1.21). Catalysed by beta-glucosidase: Mtai_v1c25580, Mtai_v1c18610.
